7,8-dihydroneopterin triphosphate biosynthesis in Hallella mizrahii

Class: Cofactor biosynthesis. Proteins placed by automatic annotation (unreviewed entries).

Sub-pathway: 7,8-dihydroneopterin triphosphate from GTP
Step 1 of 1: GTP cyclohydrolase I (EC 3.5.4.16). Genes: folE (FYJ73_10320, A0A7K0KGQ2)
  GTP + H2O = 7,8-dihydroneopterin 3'-triphosphate + formate + H(+) [RHEA:17473]
